Protein biosynthesis > organelle machinery > translation initiation
Calamus simplicifolius, MapMan bin assignment (PLAZA 5.0)

Identifier: 17.7.3
Parent bin: Protein biosynthesis > organelle machinery
Child terms with annotated genes: Protein biosynthesis > organelle machinery > translation initiation > methionyl-tRNA formyltransferase (2); Protein biosynthesis > organelle machinery > translation initiation > initiation factor (IF-2) (3); Protein biosynthesis > organelle machinery > translation initiation > initiation factor (IF-3) (4)

Protein biosynthesis > organelle machinery > translation initiation > methionyl-tRNA formyltransferase (2):
CALSI_Maker00029316, CALSI_Maker00024252

Protein biosynthesis > organelle machinery > translation initiation > initiation factor (IF-2) (3):
CALSI_Maker00002636, CALSI_Maker00035019, CALSI_Maker00044693

Protein biosynthesis > organelle machinery > translation initiation > initiation factor (IF-3) (4):
CALSI_Maker00014524, CALSI_Maker00026695, CALSI_Maker00005941, CALSI_Maker00014523
